Fatty acid beta-oxidation in Aedes aegypti

Class: Lipid metabolism. Proteins placed by automatic annotation (unreviewed entries).

Member: carnitine O-palmitoyltransferase (EC 2.3.1.21). Genes: 5566521 (Q179Z5)
  (R)-carnitine + hexadecanoyl-CoA = O-hexadecanoyl-(R)-carnitine + CoA [RHEA:12661]
Member: enoyl-CoA hydratase (EC 4.2.1.17); 3-hydroxyacyl-CoA dehydrogenase (EC 1.1.1.35); long-chain-3-hydroxyacyl-CoA dehydrogenase (EC 1.1.1.211). Genes: 5572923 (A0A6I8TIN5)
  a (3S)-3-hydroxyacyl-CoA = a (2E)-enoyl-CoA + H2O [RHEA:16105]
  a (3S)-3-hydroxyacyl-CoA + NAD(+) = a 3-oxoacyl-CoA + NADH + H(+) [RHEA:22432]
  a 4-saturated-(3S)-3-hydroxyacyl-CoA = a (3E)-enoyl-CoA + H2O [RHEA:20724]
  (3S)-hydroxyhexadecanoyl-CoA + NAD(+) = 3-oxohexadecanoyl-CoA + NADH + H(+) [RHEA:31159]
  (3S)-hydroxydecanoyl-CoA + NAD(+) = 3-oxodecanoyl-CoA + NADH + H(+) [RHEA:31187]
  (3S)-hydroxyoctanoyl-CoA + NAD(+) = 3-oxooctanoyl-CoA + NADH + H(+) [RHEA:31195]
  (3S)-hydroxyhexadecanoyl-CoA = (2E)-hexadecenoyl-CoA + H2O [RHEA:31163]
  (3S)-hydroxyoctanoyl-CoA = (2E)-octenoyl-CoA + H2O [RHEA:31199]
  (3S)-hydroxytetradecanoyl-CoA + NAD(+) = 3-oxotetradecanoyl-CoA + NADH + H(+) [RHEA:31167]
  (3S)-3-hydroxydodecanoyl-CoA = (2E)-dodecenoyl-CoA + H2O [RHEA:31075]
  (3S)-3-hydroxydodecanoyl-CoA + NAD(+) = 3-oxododecanoyl-CoA + NADH + H(+) [RHEA:31179]
  1'-[1,2-di-(9Z,12Z-octadecadienoyl)-sn-glycero-3-phospho]-3'-[1-(9Z,12Z-octadecadienoyl)-sn-glycero-3-phospho]-glycerol + (9Z,12Z)-octadecadienoyl-CoA = 1',3'-bis-[1,2-di-(9Z,12Z-octadecadienoyl)-sn-glycero-3-phospho]-glycerol + CoA [RHEA:43672]
  1'-[1,2-di-(9Z,12Z-octadecadienoyl)-sn-glycero-3-phospho]-3'-[1-(9Z,12Z-octadecadienoyl)-sn-glycero-3-phospho]-glycerol + hexadecanoyl-CoA = 1'-[1,2-di-(9Z,12Z-octadecadienoyl)-sn-glycero-3-phospho]-3'-[1-(9Z,12Z-octadecadienoyl)-2-hexadecanoyl-sn-glycero-3-phospho]-glycerol + CoA [RHEA:43680]
  a long-chain (3S)-3-hydroxy fatty acyl-CoA + NAD(+) = a long-chain 3-oxo-fatty acyl-CoA + NADH + H(+) [RHEA:52656]
  1'-[1,2-di-(9Z,12Z-octadecadienoyl)-sn-glycero-3-phospho]-3'-[1-(9Z,12Z-octadecadienoyl)-sn-glycero-3-phospho]-glycerol + (9Z)-octadecenoyl-CoA = 1'-[1,2-di-(9Z,12Z-octadecadienoyl)-sn-glycero-3-phospho]-3'-[1-(9Z,12Z-octadecadienoyl)-2-(9Z-octadecenoyl)-sn-glycero-3-phospho]-glycerol + CoA [RHEA:43676]
Member. Genes: 5569339 (A0A6I8TED4)
  4,8-dimethylnonanoyl-CoA + (R)-carnitine = O-4,8-dimethylnonanoyl-(R)-carnitine + CoA [RHEA:44860]
Member. Genes: 5576287 (A0A1S4FW40)
  (3E,5Z,8Z,11Z,14Z)-eicosapentaenoyl-CoA = (2E,4E,8Z,11Z,14Z)-eicosapentaenoyl-CoA [RHEA:45224]
  (3E,5Z)-octadienoyl-CoA = (2E,4E)-octadienoyl-CoA [RHEA:45244]
Other members. Genes: 5568633 (Q173X5)
